Organism: Marchantia polymorpha
Source: MapMan bin assignment (PLAZA 5.0)

Genes assigned to this bin (1):
- Mapoly0131s0026

MapMan bin: RNA processing > pre-mRNA splicing > spliceosome assembly and disassembly > Intron-Lariat Spliceosome (ILS) complex > component ILP1
Identifier: 16.2.7.3.1
Parent bin: RNA processing > pre-mRNA splicing > spliceosome assembly and disassembly > Intron-Lariat Spliceosome (ILS) complex
